alpha-Linolenic acid metabolism - Alicyclobacillus mengziensis
KEGG pathway afx00592
Organism: Alicyclobacillus mengziensis (Prokaryotes > Bacteria > Bacilli > Alicyclobacillus)
Derived from the reference map by orthology, which does not show that the pathway is active here.
Class: Metabolism > Lipid metabolism

Reactions:
- 3-Oxo-OPC8-CoA => OPC6-CoA. OPC6-CoA + Acetyl-CoA <=> CoA + 3-Oxo-OPC8-CoA (R07891, EC 2.3.1.16). Catalysed by acetyl-CoA acyltransferase: JZ786_08395, JZ786_15880, JZ786_09485.
- 3-Oxo-OPC6-CoA => OPC4-CoA. OPC4-CoA + Acetyl-CoA <=> CoA + 3-Oxo-OPC6-CoA (R07895, EC 2.3.1.16). Catalysed by acetyl-CoA acyltransferase: JZ786_08395, JZ786_15880, JZ786_09485.
- 3-Oxo-OPC4-CoA => (+)-7-Isojasmonic acid CoA. (+)-7-Isojasmonic acid CoA + Acetyl-CoA <=> CoA + 3-Oxo-OPC4-CoA (R07899, EC 2.3.1.16). Catalysed by acetyl-CoA acyltransferase: JZ786_08395, JZ786_15880, JZ786_09485.
